MapMan bin: Nucleotide metabolism > purines > ribonucleotide (RN) anabolism > GMP synthase
Species: Galdieria sulphuraria
Database: MapMan bin assignment (Mercator4 X4, Ensembl Plants 39)
Identifier: 6.1.1.11
Parent bin: Nucleotide metabolism > purines > ribonucleotide (RN) anabolism

Genes assigned to this bin (1):
- Gasu_51560 (GMP synthase (glutamine-hydrolyzing))
